MapMan bin: Carbohydrate metabolism > gluconeogenesis > pyruvate orthophosphate dikinase activity
Species: Spirodela polyrhiza
Database: MapMan bin assignment (MapMan store resource 545)
Identifier: 3.10.2
Parent bin: Carbohydrate metabolism > gluconeogenesis
Child terms with annotated genes: Carbohydrate metabolism > gluconeogenesis > pyruvate orthophosphate dikinase activity > pyruvate orthophosphate dikinase (1); Carbohydrate metabolism > gluconeogenesis > pyruvate orthophosphate dikinase activity > regulatory pyruvate orthophosphate dikinase kinase (1)

Carbohydrate metabolism > gluconeogenesis > pyruvate orthophosphate dikinase activity > pyruvate orthophosphate dikinase (1):
spipo3g0047400

Carbohydrate metabolism > gluconeogenesis > pyruvate orthophosphate dikinase activity > regulatory pyruvate orthophosphate dikinase kinase (1):
- spipo14g0052500
